N(7)-methylguanine-tRNA biosynthesis in Trypanosoma equiperdum

Class: tRNA modification. Proteins placed by automatic annotation (unreviewed entries).

Member: tRNA (guanine(46)-N(7))-methyltransferase (EC 2.1.1.33). Genes: TEOVI_000788700 (A0A1G4HYK7)
  guanosine(46) in tRNA + S-adenosyl-L-methionine = N(7)-methylguanosine(46) in tRNA + S-adenosyl-L-homocysteine [RHEA:42708]
